Pathway: Cobalamin transport and metabolism - Burkholderia territorii
KEGG pathway btei04980
Organism: Burkholderia territorii (Prokaryotes > Bacteria > Betaproteobacteria > Burkholderia)
Derived from the reference map by orthology, which does not show that the pathway is active here.
Class: Organismal Systems > Digestive system

[Interactions and regulation (reference wiring, genes placed by orthology)]
  WS51_13980 [MMAB] activates Cob(II)alamin by binding.

[Genes]
  WS51_13980: cobalamin adenosyltransferase [K00798; EC 2.5.1.17]
  WS51_24920: 5-methyltetrahydrofolate--homocysteine methyltransferase [K00548; EC 2.1.1.13]
  WS51_24925: methionine synthase [K00548; EC 2.1.1.13]
